Pentose phosphate pathway in Plasmodium ovale

Class: Carbohydrate degradation. Proteins placed by automatic annotation (unreviewed entries).

Sub-pathway: D-ribose 5-phosphate from D-ribulose 5-phosphate (non-oxidative stage)
Step 1 of 1: ribose-5-phosphate isomerase (EC 5.3.1.6). Genes: PocGH01_10026900 (POCGH01_10026900, A0A1D3U8Q1)
  aldehydo-D-ribose 5-phosphate = D-ribulose 5-phosphate [RHEA:14657]

Sub-pathway: D-ribulose 5-phosphate from D-glucose 6-phosphate (oxidative stage)
Step 3 of 3: phosphogluconate dehydrogenase (NADP(+)-dependent, decarboxylating) (EC 1.1.1.44). Genes: PocGH01_12060200 (POCGH01_12060200, A0A1D3TL93)
  6-phospho-D-gluconate + NADP(+) = D-ribulose 5-phosphate + CO2 + NADPH [RHEA:10116]
